A KEGG organism pathway
Organism: Acinetobacter lwoffii (Prokaryotes > Bacteria > other Gammaproteobacteria > Acinetobacter)
Derived from the reference map by orthology, which does not show that the pathway is active here.

[Reaction sequence 1]
1) Oxaloacetate => Phosphoenolpyruvate. GTP + Oxaloacetate <=> GDP + Phosphoenolpyruvate + CO2 (R00431, EC 4.1.1.32). Catalysed by phosphoenolpyruvate carboxykinase (GTP): FOB21_14560. Alternatively: ITP + Oxaloacetate <=> IDP + Phosphoenolpyruvate + CO2 (R00726, EC 4.1.1.32). Catalysed by phosphoenolpyruvate carboxykinase (GTP): FOB21_14560.
2) Phosphoenolpyruvate <=> 2-Phospho-D-glycerate. 2-Phospho-D-glycerate <=> Phosphoenolpyruvate + H2O (R00658, EC 4.2.1.11). Catalysed by enolase 1/2/3: FOB21_02490.
3) 2-Phospho-D-glycerate <=> 3-Phospho-D-glycerate (R01518, EC 5.4.2.12). Catalysed by 2,3-bisphosphoglycerate-independent phosphoglycerate mutase: FOB21_08470.
4) 3-Phospho-D-glycerate <=> 3-Phospho-D-glyceroyl phosphate. ATP + 3-Phospho-D-glycerate <=> ADP + 3-Phospho-D-glyceroyl phosphate (R01512, EC 2.7.2.3). Catalysed by phosphoglycerate kinase: pgk (FOB21_16695).
5) 3-Phospho-D-glyceroyl phosphate <=> D-Glyceraldehyde 3-phosphate. D-Glyceraldehyde 3-phosphate + Orthophosphate + NAD+ <=> 3-Phospho-D-glyceroyl phosphate + NADH + H+ (R01061, EC 1.2.1.12). Catalysed by glyceraldehyde 3-phosphate dehydrogenase (phosphorylating): FOB21_03985, FOB21_15340.
6) D-Glyceraldehyde 3-phosphate <=> Glycerone phosphate (R01015, EC 5.3.1.1). Catalysed by triosephosphate isomerase (TIM): FOB21_08285.
7) Glycerone phosphate + D-Glyceraldehyde 3-phosphate <=> D-Fructose 1,6-bisphosphate. D-Fructose 1,6-bisphosphate <=> Glycerone phosphate + D-Glyceraldehyde 3-phosphate (R01068, EC 4.1.2.13). Catalysed by fructose-bisphosphate aldolase, class II: FOB21_16705.
8) D-Fructose 1,6-bisphosphate => D-Fructose 6-phosphate. D-Fructose 1,6-bisphosphate + H2O <=> D-Fructose 6-phosphate + Orthophosphate (R00762, EC 3.1.3.11). Catalysed by fructose-1,6-bisphosphatase I: FOB21_05015.

[Reaction sequence 2]
1) Pyruvate + Thiamin diphosphate => 2-(alpha-Hydroxyethyl)thiamine diphosphate. Pyruvate + Thiamin diphosphate <=> 2-(alpha-Hydroxyethyl)thiamine diphosphate + CO2 (R00014, EC 1.2.4.1). Catalysed by pyruvate dehydrogenase E1 component: aceE (FOB21_10640).
2) 2-(alpha-Hydroxyethyl)thiamine diphosphate + Enzyme N6-(lipoyl)lysine <=> [Dihydrolipoyllysine-residue acetyltransferase] S-acetyldihydrolipoyllysine + Thiamin diphosphate (R03270, EC 1.2.4.1). Catalysed by pyruvate dehydrogenase E1 component: aceE.
3) [Dihydrolipoyllysine-residue acetyltransferase] S-acetyldihydrolipoyllysine <=> Acetyl-CoA + Enzyme N6-(dihydrolipoyl)lysine. Acetyl-CoA + Enzyme N6-(dihydrolipoyl)lysine <=> CoA + [Dihydrolipoyllysine-residue acetyltransferase] S-acetyldihydrolipoyllysine (R02569, EC 2.3.1.12). Catalysed by pyruvate dehydrogenase E2 component (dihydrolipoyllysine-residue acetyltransferase): FOB21_10645.
- Alternative to steps 1-3: Pyruvate => Acetyl-CoA. Pyruvate + CoA + NAD+ <=> Acetyl-CoA + CO2 + NADH + H+ (R00209, EC 1.2.1.104). Catalysed by pyruvate dehydrogenase E1 component: aceE; dihydrolipoyl dehydrogenase: lpdA (FOB21_14455), FOB21_07105; pyruvate dehydrogenase E2 component (dihydrolipoyllysine-residue acetyltransferase): FOB21_10645.
4) Enzyme N6-(dihydrolipoyl)lysine <=> Enzyme N6-(lipoyl)lysine. Enzyme N6-(dihydrolipoyl)lysine + NAD+ <=> Enzyme N6-(lipoyl)lysine + NADH + H+ (R07618, EC 1.8.1.4). Catalysed by dihydrolipoyl dehydrogenase: lpdA, FOB21_07105.

[Further reactions]
- alpha-D-Glucose 6-phosphate <=> D-Fructose 6-phosphate (R13199, EC 5.3.1.9). Catalysed by glucose-6-phosphate isomerase: FOB21_09440.
- alpha-D-Glucose 6-phosphate <=> beta-D-Glucose 6-phosphate (R02739, EC 5.3.1.9). Catalysed by glucose-6-phosphate isomerase: FOB21_09440.
- alpha-D-Glucose 6-phosphate <=> beta-D-Fructose 6-phosphate (R02740, EC 5.3.1.9). Catalysed by glucose-6-phosphate isomerase: FOB21_09440.
- Pyruvate <=> Phosphoenolpyruvate. ATP + Pyruvate + H2O <=> AMP + Phosphoenolpyruvate + Orthophosphate (R00199, EC 2.7.9.2). Catalysed by pyruvate, water dikinase: ppsA (FOB21_02775).
- Acetate => Acetyl-CoA. ATP + Acetate + CoA <=> AMP + Diphosphate + Acetyl-CoA (R00235, EC 6.2.1.1). Catalysed by acetyl-CoA synthetase: FOB21_01435, FOB21_02715, acs (FOB21_10735).
- Acetaldehyde <=> Acetate. Acetaldehyde + NAD+ + H2O <=> Acetate + NADH + H+ (R00710, EC 1.2.1.3). Catalysed by aldehyde dehydrogenase (NAD+): FOB21_03025.
- Acetaldehyde <=> Acetate. Acetaldehyde + NADP+ + H2O <=> Acetate + NADPH + H+ (R00711, EC 1.2.1.-). Catalysed by aldehyde dehydrogenase: FOB21_00245, FOB21_09360.
- Ethanol <=> Acetaldehyde. Ethanol + NADP+ <=> Acetaldehyde + NADPH + H+ (R00746, EC 1.1.1.2). Catalysed by alcohol/geraniol dehydrogenase (NADP+): FOB21_09640.
- Ethanol <=> Acetaldehyde. Ethanol + NAD+ <=> Acetaldehyde + NADH + H+ (R00754, EC 1.1.1.1). Catalysed by alcohol dehydrogenase: FOB21_02890; S-(hydroxymethyl)glutathione dehydrogenase / alcohol dehydrogenase: FOB21_00780, FOB21_02100; alcohol dehydrogenase: FOB21_00255.
- D-Glucose 1-phosphate <=> alpha-D-Glucose 6-phosphate (R00959, EC 5.4.2.2). Catalysed by phosphomannomutase / phosphoglucomutase: FOB21_13415.

The pathway described above: Glycolysis / Gluconeogenesis - Acinetobacter lwoffii
KEGG pathway alw00010
Class: Metabolism > Carbohydrate metabolism

[Modules complete in this genome]
- Gluconeogenesis, oxaloacetate => fructose-6P (M00003)
- Pyruvate oxidation, pyruvate => acetyl-CoA (M00307)
